L-leucine biosynthesis in Bifidobacterium pullorum subsp. gallinarum

Class: Amino-acid biosynthesis. Proteins placed by automatic annotation (unreviewed entries).

Sub-pathway: L-leucine from 3-methyl-2-oxobutanoate
Step 1 of 4: 2-isopropylmalate synthase (EC 2.3.3.13). Genes: leuA (BIGA_1148, A0A087AP55)
  3-methyl-2-oxobutanoate + acetyl-CoA + H2O = (2S)-2-isopropylmalate + CoA + H(+) [RHEA:21524]
Step 2 of 4: 3-isopropylmalate dehydratase (EC 4.2.1.33). Genes: leuD (BIGA_1112, A0A087AP19), leuC (BIGA_1113, A0A087AP20)
  (2R,3S)-3-isopropylmalate = (2S)-2-isopropylmalate [RHEA:32287]
Step 3 of 4: 3-isopropylmalate dehydrogenase (EC 1.1.1.85). Genes: leuB (BIGA_0370, A0A087AST9)
  (2R,3S)-3-isopropylmalate + NAD(+) = 4-methyl-2-oxopentanoate + CO2 + NADH [RHEA:32271]
Step 4 of 4: branched-chain-amino-acid transaminase (EC 2.6.1.42). Genes: BIGA_0064 (A0A087ARZ8)
  L-leucine + 2-oxoglutarate = 4-methyl-2-oxopentanoate + L-glutamate [RHEA:18321]
  L-valine + 2-oxoglutarate = 3-methyl-2-oxobutanoate + L-glutamate [RHEA:24813]
  L-isoleucine + 2-oxoglutarate = (S)-3-methyl-2-oxopentanoate + L-glutamate [RHEA:24801]
